One subsystem of AGORA2 Dorea longicatena ERR1022428, a genome-scale metabolic model of Dorea longicatena ERR1022428, version 2.01: 11 reactions and 8 genes.

1. DCMP Deaminase, EC 3.5.4.12
   dCMP + H2O + H+ ⇌ dUMP + Ammonium  (cytosol)
   Genes: ERR1022428.contigs.RAST.CDS.2798
   Rhea 22927; KEGG R01663; MetaNetX MNXR97185

2. 5-Nucleotidase (dUMP), EC 3.1.3.5, 3.1.3.89
   dUMP + H2O → Deoxyuridine + phosphate  (cytosol)
   Genes: ERR1022428.contigs.RAST.CDS.1224 or ERR1022428.contigs.RAST.CDS.1782
   Rhea 29358; KEGG R02102; MetaNetX MNXR102028

3. DUTP Diphosphatase, EC 3.6.1.-, 3.6.1.23, 3.6.1.9
   dUTP + H2O → dUMP + H+ + Diphosphate  (cytosol)
   Genes: ERR1022428.contigs.RAST.CDS.3213 or ERR1022428.contigs.RAST.CDS.1037
   Rhea 10251; KEGG R02100; MetaNetX MNXR97822

4. 5-Nucleotidase (dCMP), EC 3.1.3.5, 3.1.3.89
   dCMP + H2O → Deoxycytidine + phosphate  (cytosol)
   Genes: ERR1022428.contigs.RAST.CDS.1782 or ERR1022428.contigs.RAST.CDS.1224
   Rhea 29366; KEGG R01664; MetaNetX MNXR102033

5. Deoxycytidine Deaminase, EC 3.5.4.5
   Deoxycytidine + H2O + H+ → Deoxyuridine + Ammonium  (cytosol)
   Genes: ERR1022428.contigs.RAST.CDS.736
   Rhea 13436; KEGG R02485; MetaNetX MNXR97207

6. 5-Nucleotidase (CMP), EC 3.1.3.5, 3.1.3.91
   CMP + H2O → Cytidine + phosphate  (cytosol)
   Genes: ERR1022428.contigs.RAST.CDS.1782 or ERR1022428.contigs.RAST.CDS.1224
   Rhea 29370; KEGG R00511; MetaNetX MNXR102034

7. Cytidine Deaminase, EC 3.5.4.5
   Cytidine + H2O + H+ → Ammonium + Uridine  (cytosol)
   Genes: ERR1022428.contigs.RAST.CDS.736
   Rhea 16072; KEGG R01878; MetaNetX MNXR97039

8. Pyrimidine-Nucleoside Phosphorylase (Uracil), EC 2.4.2.2, 2.4.2.3
   phosphate + Uridine ⇌ alpha-D-Ribose 1-phosphate + uracil  (cytosol)
   Genes: ERR1022428.contigs.RAST.CDS.735
   Rhea 24391; KEGG R01876; MetaNetX MNXR103377

9. 5-Nucleotidase (dTMP), EC 3.1.3.35, 3.1.3.5, 3.1.3.89
   dTMP + H2O → phosphate + Thymidine  (cytosol)
   Genes: ERR1022428.contigs.RAST.CDS.1782 or ERR1022428.contigs.RAST.CDS.1224
   Rhea 11083; KEGG R01569; MetaNetX MNXR102035

10. P1,P4-Bis(5-nucleosyl)-tetraphosphate nucleotidohydrolase, EC 3.6.1.17
   H2O + P1,P4-Bis(5-uridyl) tetraphosphate; UppppU ⇌ 2 H+ + UMP + UTP  (cytosol)
   Genes: ERR1022428.contigs.RAST.CDS.2764
   MetaNetX MNXR73713

11. 5-Nucleotidase (UMP), EC 3.1.3.5
   H2O + UMP → phosphate + Uridine  (cytosol)
   Genes: ERR1022428.contigs.RAST.CDS.1782 or ERR1022428.contigs.RAST.CDS.1224
   Rhea 29362; KEGG R00963; MetaNetX MNXR102032

Genes: ERR1022428.contigs.RAST.CDS.736, ERR1022428.contigs.RAST.CDS.2798, ERR1022428.contigs.RAST.CDS.3213, ERR1022428.contigs.RAST.CDS.1037, ERR1022428.contigs.RAST.CDS.1224, ERR1022428.contigs.RAST.CDS.1782, ERR1022428.contigs.RAST.CDS.735, ERR1022428.contigs.RAST.CDS.2764

Subsystem: Pyrimidine catabolism